Protein homeostasis > protein quality control > mitochondrial Hsp70 chaperone system > co-chaperone (Hsp40)
Oryza brachyantha, MapMan bin assignment (PLAZA 5.0)

Identifier: 19.1.3.2
Parent bin: Protein homeostasis > protein quality control > mitochondrial Hsp70 chaperone system

Genes assigned to this bin (3):
- LOC102714515 (chaperone protein dnaJ GFA2, mitochondrial-like)
- LOC102721374 (chaperone protein dnaJ 1, mitochondrial)
- LOC102723063 (chaperone protein dnaJ GFA2, mitochondrial-like)
